Organism: Homo sapiens
Evidence: text mining, prediction, high-throughput screens or automatic expansion of pathway diagrams; not curated as such by hand

Text-mined or predicted regulation:
- EGF (Pro-epidermal growth factor) acts on [this gene product] [BEL-Large-Corpus; PMID 17081983]
- Transcription factors without a cited paper, each regulates transcription of [this gene product]: CEBPA, CTCF, FOS, FOXA1, GATA2, HNF4A, MITF, TFAP2C [PAZAR, DoRothEA confidence D]; E2F5, ZNF584 [ReMap, DoRothEA confidence D]; EGR1 [JASPAR, PAZAR, DoRothEA confidence C]
- Phosphorylation at Thr189 by EGF [BEL-Large-Corpus; PMID 17081983]

Target: FAM114A1
Identifier: Q8IWE2
Protein name: Protein NOXP20